Methionine biosynthesis in Candidatus Xiphinematobacter Idaho Grape

Genome GCF_001318295.1 (Verrucomicrobiota); 2 of 10 orthologous groups present.

- ThrA, Homoserine dehydrogenase (COG0460; EC 1.1.1.3): AMD24_RS01375 (WP_062100343.1, 430 aa)
  (1) L-homoserine + NAD(+) = L-aspartate 4-semialdehyde + NADH + H(+). (2) L-homoserine + NADP(+) = L-aspartate 4-semialdehyde + NADPH + H(+)
- MetK, S-adenosylmethionine synthetase (COG0192; EC 2.5.1.6): AMD24_RS00920 (WP_062100265.1, 389 aa)
  L-methionine + ATP + H2O = S-adenosyl-L-methionine + phosphate + diphosphate
Not found in this genome: MetA (COG1897), MetC (COG0626), MET2 (COG2021), MET17 (COG2873), MetE (COG0620), MetH1 (COG0646), MetH2 (COG1410), MetK2 (COG1812)
